# Protein modification > phosphorylation > protein serine/threonine phosphatase superfamily > PPM/PP2C Mn/Mg-dependent phosphatase families

Organism: Triticum dicoccoides
Source: MapMan bin assignment (PLAZA 5.0)

Protein modification > phosphorylation > protein serine/threonine phosphatase superfamily > PPM/PP2C Mn/Mg-dependent phosphatase families > clade A phosphatase (15):
- TRIDC1BG069420
- TRIDC3BG041670
- TRIDC1AG060540
- LOC119276163 (probable protein phosphatase 2C 6)
- TRIDC1AG064640
- TRIDC3BG058660
- TRIDC1BG060390
- LOC119290857 (probable protein phosphatase 2C 30)
- TRIDC5BG031570
- TRIDC3AG031160
- TRIDC3AG052150
- TRIDC4AG012830
- TRIDC1AG052760
- LOC119301302 (probable protein phosphatase 2C 68)
- TRIDC3AG037290

Protein modification > phosphorylation > protein serine/threonine phosphatase superfamily > PPM/PP2C Mn/Mg-dependent phosphatase families > clade J phosphatase (1):
TRIDC7BG047620

Protein modification > phosphorylation > protein serine/threonine phosphatase superfamily > PPM/PP2C Mn/Mg-dependent phosphatase families > clade B phosphatase (2):
LOC119285401, LOC119290618

Protein modification > phosphorylation > protein serine/threonine phosphatase superfamily > PPM/PP2C Mn/Mg-dependent phosphatase families > clade C phosphatase (7):
- TRIDC5BG073720
- LOC119303819 (protein phosphatase 2C 35-like)
- TRIDC6AG040430
- TRIDC2BG045110
- TRIDC6BG047390
- TRIDC1AG003750
- LOC119298560 (probable protein phosphatase 2C 31)

Protein modification > phosphorylation > protein serine/threonine phosphatase superfamily > PPM/PP2C Mn/Mg-dependent phosphatase families > clade D phosphatase (19):
LOC119274615, LOC119291949, LOC119303235, LOC119304046, LOC119311909, LOC119328633, LOC119336210, LOC119338362, LOC119356450, LOC119365632, TRIDC3AG076040, TRIDC3BG087720, TRIDC4AG006930, TRIDC4AG054120, TRIDC4BG044200, TRIDC5AG010950, TRIDC5BG012810, TRIDC5BG073560, TRIDC5BG076160

Protein modification > phosphorylation > protein serine/threonine phosphatase superfamily > PPM/PP2C Mn/Mg-dependent phosphatase families > clade E phosphatase (16):
LOC119276482, LOC119308501, LOC119316693, LOC119323015, LOC119340496, LOC119354107, LOC119363295, TRIDC1BG039740, TRIDC2AG039540, TRIDC2BG042520, TRIDC4BG026210, TRIDC6AG028770, TRIDC6BG037070, TRIDC7AG030860, TRIDC7BG021750, TRIDC7BG058160

Protein modification > phosphorylation > protein serine/threonine phosphatase superfamily > PPM/PP2C Mn/Mg-dependent phosphatase families > clade F phosphatase (22):
- TRIDC6AG031510
- LOC119365979 (probable protein phosphatase 2C 45)
- TRIDC1BG072100
- TRIDC7BG038450
- LOC119356254 (probable protein phosphatase 2C 44)
- TRIDC3BG037870
- TRIDC7BG052140
- LOC119354814 (probable protein phosphatase 2C 62)
- LOC119334206 (probable protein phosphatase 2C 59)
- TRIDC3AG033390
- TRIDC2AG029710
- TRIDC6AG015880
- TRIDC6BG062210
- TRIDC7AG048900
- TRIDC2BG065580
- LOC119355329 (probable protein phosphatase 2C 41)
- TRIDC1AG062810
- LOC119363528 (probable protein phosphatase 2C 62)
- LOC119356748 (probable protein phosphatase 2C 45)
- TRIDC6BG037660
- TRIDC2BG033490
- LOC119364458 (probable protein phosphatase 2C 41)

Protein modification > phosphorylation > protein serine/threonine phosphatase superfamily > PPM/PP2C Mn/Mg-dependent phosphatase families > clade G phosphatase (DBP) (11):
LOC119274359 LOC119307695 LOC119318344 LOC119323520 LOC119323608 LOC119329713 LOC119330159 LOC119337325 LOC119337591 LOC119338199 TRIDC1AG010840

Protein modification > phosphorylation > protein serine/threonine phosphatase superfamily > PPM/PP2C Mn/Mg-dependent phosphatase families > clade H phosphatase (14):
LOC119268098 LOC119275992 LOC119295931 LOC119299604 LOC119309658 LOC119316846 TRIDC2AG010790 TRIDC2AG046110 TRIDC2BG049070 TRIDC3AG073360 TRIDC4AG016260 TRIDC4AG021030 TRIDC4BG032680 TRIDC6BG034980

Protein modification > phosphorylation > protein serine/threonine phosphatase superfamily > PPM/PP2C Mn/Mg-dependent phosphatase families > clade I phosphatase (6):
- LOC119337041 (probable protein phosphatase 2C 58)
- LOC119329293 (probable protein phosphatase 2C 58)
- TRIDC6BG026360
- LOC119311582 (probable protein phosphatase 2C 70)
- LOC119316266 (probable protein phosphatase 2C 11)
- TRIDC5AG052650

Identifier: 18.4.25.2
Parent bin: Protein modification > phosphorylation > protein serine/threonine phosphatase superfamily
Child terms with annotated genes: Protein modification > phosphorylation > protein serine/threonine phosphatase superfamily > PPM/PP2C Mn/Mg-dependent phosphatase families > clade A phosphatase (15); Protein modification > phosphorylation > protein serine/threonine phosphatase superfamily > PPM/PP2C Mn/Mg-dependent phosphatase families > clade J phosphatase (1); Protein modification > phosphorylation > protein serine/threonine phosphatase superfamily > PPM/PP2C Mn/Mg-dependent phosphatase families > clade B phosphatase (2); Protein modification > phosphorylation > protein serine/threonine phosphatase superfamily > PPM/PP2C Mn/Mg-dependent phosphatase families > clade C phosphatase (7); Protein modification > phosphorylation > protein serine/threonine phosphatase superfamily > PPM/PP2C Mn/Mg-dependent phosphatase families > clade D phosphatase (19); Protein modification > phosphorylation > protein serine/threonine phosphatase superfamily > PPM/PP2C Mn/Mg-dependent phosphatase families > clade E phosphatase (16); Protein modification > phosphorylation > protein serine/threonine phosphatase superfamily > PPM/PP2C Mn/Mg-dependent phosphatase families > clade F phosphatase (22); Protein modification > phosphorylation > protein serine/threonine phosphatase superfamily > PPM/PP2C Mn/Mg-dependent phosphatase families > clade G phosphatase (DBP) (11); Protein modification > phosphorylation > protein serine/threonine phosphatase superfamily > PPM/PP2C Mn/Mg-dependent phosphatase families > clade H phosphatase (14); Protein modification > phosphorylation > protein serine/threonine phosphatase superfamily > PPM/PP2C Mn/Mg-dependent phosphatase families > clade I phosphatase (6)
